Phytohormone action > brassinosteroid > perception and signal transduction > scaffold protein (TTL)
Zoysia japonica ssp. nagirizaki, MapMan bin assignment (PLAZA 5.0)

Identifier: 11.3.2.5
Parent bin: Phytohormone action > brassinosteroid > perception and signal transduction

Genes assigned to this bin (3):
- Zjn_sc00026.1.g01060.1.am.mkhc
- Zjn_sc00043.1.g04070.1.sm.mk
- Zjn_sc00036.1.g02210.1.am.mk
